D-ribose degradation in Enterococcus dispar ATCC 51266

Class: Carbohydrate metabolism. Proteins placed by automatic annotation (unreviewed entries).

Sub-pathway: D-ribose 5-phosphate from beta-D-ribopyranose
Step 1 of 2: D-ribose pyranase (EC 5.4.99.62). Genes: rbsD (OMK_00196, S0KV89)
  beta-D-ribopyranose = beta-D-ribofuranose [RHEA:25432]
Step 2 of 2: ribokinase (EC 2.7.1.15). Genes: rbsK (OMK_00195, S0KH49)
  D-ribose + ATP = D-ribose 5-phosphate + ADP + H(+) [RHEA:13697]
